Organism: Cucumis sativus L.
Source: MapMan bin assignment (PLAZA 5.0)

Genes assigned to this bin (3):
- CsaV3_1G005650
- CsaV3_4G007540
- CsaV3_5G032970

MapMan bin: Cell wall organisation > hemicellulose > xyloglucan > biosynthesis > 1,2-alpha-fucosyltransferase (FUT)
Identifier: 21.2.1.1.4
Parent bin: Cell wall organisation > hemicellulose > xyloglucan > biosynthesis
